Organism: Williopsis jadinii. Proteins placed by automatic annotation (unreviewed entries).

Sub-pathway: glycerone phosphate from glycerol (oxidative route)
Step 2 of 2: glycerone kinase (EC 2.7.1.29); triokinase (EC 2.7.1.28). Genes: CYBJADRAFT_170528 (A0A1E4S977)
  dihydroxyacetone + ATP = dihydroxyacetone phosphate + ADP + H(+) [RHEA:15773]
  D-glyceraldehyde + ATP = D-glyceraldehyde 3-phosphate + ADP + H(+) [RHEA:13941]

Pathway: glycerol fermentation (polyol metabolism) in Williopsis jadinii.
